# Carbohydrate metabolism > nucleotide sugar biosynthesis > UDP-N-acetylglucosamine biosynthesis > de novo biosynthesis > N-acetylglucosamine-phosphate mutase

Organism: Magnolia biondii
Source: MapMan bin assignment (PLAZA 5.0)

Genes assigned to this bin (2):
- MBI04_g29834_MAGBIO
- MBI04_g44837_MAGBIO

Identifier: 3.13.9.1.3
Parent bin: Carbohydrate metabolism > nucleotide sugar biosynthesis > UDP-N-acetylglucosamine biosynthesis > de novo biosynthesis
